Murein Recycling in Sporomusa ovata DSM 2662
Subsystem of EMBL GEMs Sporomusa ovata DSM 2662, a genome-scale metabolic model of Sporomusa ovata DSM 2662. It holds 12 reactions and 11 genes.
The model file names no subsystems; reactions are grouped by the subsystem or pathway that their identifiers have in BiGG, VMH, KEGG or MetaCyc, so a group may be only a fragment of its pathway.

1. N-acetylglucosamine kinase, EC 2.7.1.59
   N-Acetyl-D-glucosamine + ATP -> N-Acetyl-D-glucosamine 6-phosphate + ADP + H+  (cytosol)

2. L-alanyl-gamma-L-glutamate peptidase, EC 3.4.13.18
   L-alanine-L-glutamate + H2O -> L-Alanine + L-Glutamate  (cytosol)
   Genes: WP_021167979.1

3. Murein D,D-endopeptidase (murein4px4px4p) (periplasm)
   H2O + Three disacharide linked murein units (tetrapeptide crosslinked tetrapeptide (A2pm->D-ala) & tetrapeptide corsslinked tetrapeptide (A2pm->D-ala)) (middle of chain) -> Three disacharide linked murein units (tetrapeptide crosslinked tetrapeptide (A2pm->D-ala), one uncrosslinked tetrapaptide) (middle of chain)  (periplasm)

4. Murein lytic transglycosylase (murein4px4p4p) (periplasm)
   Three disacharide linked murein units (tetrapeptide crosslinked tetrapeptide (A2pm->D-ala), one uncrosslinked tetrapaptide) (middle of chain) -> N-Acetyl-D-glucosamine(anhydrous)N-Acetylmuramyl-tetrapeptide + Two disacharide linked murein units, tetrapeptide corsslinked tetrapeptide (A2pm->D-ala) (middle of chain)  (periplasm)
   Genes: WP_021168623.1 or WP_021170322.1 or WP_028972394.1

5. N-Acetyl-D-glucosamine(anhydrous)N-Acetylmuramyl-tetrapeptide amidase (periplasm)
   N-Acetyl-D-glucosamine(anhydrous)N-Acetylmuramyl-tetrapeptide + H2O -> L-alanine-D-glutamate-meso-2,6-diaminoheptanedioate-D-alanine + N-Acetyl-D-glucosamine(anhydrous)N-Acetylmuramic acid  (periplasm)
   Genes: WP_021167307.1 or WP_071605689.1

6. Murein D,D-endopeptidase (murein4px4p) (periplasm)
   H2O + Two disacharide linked murein units, tetrapeptide corsslinked tetrapeptide (A2pm->D-ala) (middle of chain) -> Two linked disacharide tetrapeptide murein units (uncrosslinked, middle of chain)  (periplasm)

7. Murein lytic transglycosylase (murein4p4p) (periplasm)
   Two linked disacharide tetrapeptide murein units (uncrosslinked, middle of chain) -> 2 N-Acetyl-D-glucosamine(anhydrous)N-Acetylmuramyl-tetrapeptide  (periplasm)
   Genes: WP_021168623.1 or WP_021170322.1 or WP_028972394.1

8. Murein L,D-endopeptidase (murein3px3p) (periplasm)
   H2O + Two disacharide linked murein units, tripeptide crosslinked tripeptide (A2pm->A2pm) (middle of chain) -> Two linked disacharide tripeptide murein units (uncrosslinked, middle of chain)  (periplasm)
   Genes: WP_021167639.1 or WP_021168587.1 or WP_021168594.1 or WP_021169134.1 or WP_051171570.1

9. Murein lytic transglycosylase (murein3p3p) (periplasm)
   Two linked disacharide tripeptide murein units (uncrosslinked, middle of chain) -> 2 N-Acetyl-D-glucosamine(anhydrous)N-Acetylmuramyl-tripeptide  (periplasm)
   Genes: WP_021168623.1 or WP_021170322.1 or WP_028972394.1

10. N-Acetyl-D-glucosamine(anhydrous)N-Acetylmuramyl-tripeptide amidase (periplasm)
   N-Acetyl-D-glucosamine(anhydrous)N-Acetylmuramyl-tripeptide + H2O -> L-alanine-D-glutamate-meso-2,6-diaminoheptanedioate + N-Acetyl-D-glucosamine(anhydrous)N-Acetylmuramic acid  (periplasm)
   Genes: WP_021167307.1 or WP_071605689.1

11. Murein L,D-endopeptidase (murein5px3p) (periplasm)
   H2O + Two disacharide linked murein units, pentapeptide corsslinked tripeptide (A2pm->A2pm) (middle of chain) -> Two linked disacharide pentapeptide and tripeptide murein units (uncrosslinked, middle of chain)  (periplasm)
   Genes: WP_021167639.1 or WP_021168587.1 or WP_021168594.1 or WP_021169134.1 or WP_051171570.1

12. Murein lytic transglycosylase (murein4p3p) (periplasm)
   Two linked disacharide tetrapeptide and tripeptide murein units (uncrosslinked, middle of chain) -> N-Acetyl-D-glucosamine(anhydrous)N-Acetylmuramyl-tripeptide + N-Acetyl-D-glucosamine(anhydrous)N-Acetylmuramyl-tetrapeptide  (periplasm)
   Genes: WP_021168623.1 or WP_021170322.1 or WP_028972394.1